Pathway: beta-Lactam resistance - Pseudomonas monteilii SB3078
KEGG pathway pmon01501
Organism: Pseudomonas monteilii SB3078 (Prokaryotes > Bacteria > other Gammaproteobacteria > Pseudomonas)
The steps and any description are KEGG's general ones. This genome's genes are matched to them by orthology.
Class: Human Diseases > Drug resistance: antimicrobial

[Interactions and regulation (reference wiring, genes placed by orthology)]
* X969_19615 [oprD] group (X969_19615 [oprD], X969_19825 [oprD], X969_07980 [oprD], X969_25210 [oprD]) activates beta-Lactam antibiotics.
* beta-Lactam antibiotics inhibits X969_24330 [mrcA], X969_15430 [mrdA]/X969_22930 [mrdA], X969_21475 [ftsI] and the complex of X969_21010 [acrB]/X969_21290 [acrB]/X969_14020 [acrB] + X969_21285 [acrA] group (X969_21285 [acrA], X969_11000 [acrA], X969_21005 [acrA], X969_14015 [acrA]) + X969_23540 [tolC] group (X969_23540 [tolC], X969_05130 [tolC], X969_21015 [oprM], X969_10990 [oprM], X969_17275 [oprM]).
* beta-Lactam antibiotics indirectly activates X969_21355 [ampG].
* X969_21355 [ampG] indirectly activates X969_06615 [nagZ]/X969_06620 [nagZ].
* ampC inhibits beta-Lactam antibiotics.

[Genes]
* X969_19615: membrane protein [K18093; EC 3.4.21.-]
* X969_19825: porin [K18093; EC 3.4.21.-]
* X969_07980: porin [K18093; EC 3.4.21.-]
* X969_25210: membrane protein [K18093; EC 3.4.21.-]
* X969_21355: permease [K08218]
* X969_06615: beta-hexosaminidase [K01207; EC 3.2.1.52]
* X969_06620: beta-hexosaminidase [K01207; EC 3.2.1.52]
* ampC (X969_11785): beta-lactamase [K01467; EC 3.5.2.6]
* X969_21285: RND transporter [K03585]
* X969_11000: hemolysin D [K03585]
* X969_21005: hemolysin D [K03585]
* X969_14015: RND transporter [K03585]
* X969_21010: multidrug transporter [K18138]
* X969_21290: acriflavine resistance protein B [K18138]
* X969_14020: acriflavine resistance protein B [K18138]
* X969_21015: multidrug transporter [K18139]
* X969_10990: multidrug transporter [K18139]
* X969_17275: RND transporter [K18139]
* X969_23540: channel protein TolC [K12340]
* X969_05130: channel protein TolC [K12340]
* X969_24330: peptidase [K05366; EC 2.4.99.28, 3.4.16.4]
* X969_15430: penicillin-binding protein 2 [K05515; EC 3.4.16.4]
* X969_22930: penicillin-binding protein 2 [K05515; EC 3.4.16.4]
* X969_21475: cell division protein [K03587; EC 3.4.16.4]
